Organism: Mesorhizobium waimense. Proteins placed by automatic annotation (unreviewed entries).

Member: glycerol-3-phosphate dehydrogenase [NAD(P)(+)] (EC 1.1.1.94); glycerol-3-phosphate dehydrogenase (NAD(+)) (EC 1.1.1.8). Genes: gpsA (D3227_12540, A0A3A5KTW9)
  sn-glycerol 3-phosphate + NAD(+) = dihydroxyacetone phosphate + NADH + H(+) [RHEA:11092]
  sn-glycerol 3-phosphate + NADP(+) = dihydroxyacetone phosphate + NADPH + H(+) [RHEA:11096]

Pathway: glycerophospholipid metabolism (membrane lipid metabolism) in Mesorhizobium waimense.
